Murein Biosynthesis in Marinilabilia salmonicolor JCM 21150
Subsystem of EMBL GEMs Marinilabilia salmonicolor JCM 21150, a genome-scale metabolic model of Marinilabilia salmonicolor JCM 21150. It holds 13 reactions and 5 genes.
The model file names no subsystems; reactions are grouped by the subsystem or pathway that their identifiers have in BiGG, VMH, KEGG or MetaCyc, so a group may be only a fragment of its pathway.

1. N-Acetylneuraminate pyruvate-lyase (ACNPLYS), EC 2.5.1.56
   N-Acetyl-D-mannosamine + H2O + Phosphoenolpyruvate -> N-Acetylneuraminate + Phosphate  (cytosol)

2. Murein D,D-carboxypeptidase (murein5p3p) (periplasm) (MDDCP5pp), EC 3.4.16.4
   H2O + Two linked disacharide pentapeptide and tripeptide murein units (uncrosslinked, middle of chain) -> D-Alanine + Two linked disacharide tetrapeptide and tripeptide murein units (uncrosslinked, middle of chain)  (periplasm)
   Genes: WP_010663610.1

3. Murein L,D-carboxypeptidase (murein4p3p) (periplasm) (MLDCP2Bpp), EC 3.4.17.13
   H2O + Two linked disacharide tetrapeptide and tripeptide murein units (uncrosslinked, middle of chain) -> D-Alanine + Two linked disacharide tripeptide murein units (uncrosslinked, middle of chain)  (periplasm)

4. Murein polymerizing transglycosylase (MPTG)
   2 Undecaprenyl-diphospho-N-acetylmuramoyl-(N-acetylglucosamine)-L-ala-D-glu-meso-2,6-diaminopimeloyl-D-ala-D-ala [cytosol] -> 2 H+ [cytosol] + 2 Undecaprenyl diphosphate [cytosol] + Two linked disacharide pentapeptide murein units (uncrosslinked, middle of chain) [periplasm]
   Genes: WP_010662395.1 or WP_010663115.1 or WP_010665137.1

5. Murein crosslinking transpeptidase 1A:(A2pm->D-ala) (periplasm) (MCTP1App)
   Two linked disacharide pentapeptide murein units (uncrosslinked, middle of chain) -> D-Alanine + Two disacharide linked murein units, pentapeptide crosslinked tetrapeptide (A2pm->D-ala) (middle of chain)  (periplasm)
   Genes: WP_010663403.1

6. Murein D,D-carboxypeptidase (murein5px4p) (periplasm) (MDDCP1pp), EC 3.4.16.4
   H2O + Two disacharide linked murein units, pentapeptide crosslinked tetrapeptide (A2pm->D-ala) (middle of chain) -> D-Alanine + Two disacharide linked murein units, tetrapeptide corsslinked tetrapeptide (A2pm->D-ala) (middle of chain)  (periplasm)
   Genes: WP_010663610.1

7. Murein crosslinking transpeptidase 1B:(A2pm->A2pm) (periplasm) (MCTP1Bpp)
   Two linked disacharide pentapeptide murein units (uncrosslinked, middle of chain) -> D-Alanyl-D-alanine + Two disacharide linked murein units, pentapeptide corsslinked tripeptide (A2pm->A2pm) (middle of chain)  (periplasm)
   Genes: WP_010663403.1

8. Murein D,D-carboxypeptidase (murein5p5p) (periplasm) (MDDCP3pp), EC 3.4.16.4
   H2O + Two linked disacharide pentapeptide murein units (uncrosslinked, middle of chain) -> D-Alanine + Two linked disacharide pentapeptide and tetrapeptide murein units (uncrosslinked, middle of chain)  (periplasm)
   Genes: WP_010663610.1

9. Murein D,D-carboxypeptidase (murein5p4p) (periplasm) (MDDCP4pp), EC 3.4.16.4
   H2O + Two linked disacharide pentapeptide and tetrapeptide murein units (uncrosslinked, middle of chain) -> D-Alanine + Two linked disacharide tetrapeptide murein units (uncrosslinked, middle of chain)  (periplasm)
   Genes: WP_010663610.1

10. Murein L,D-carboxypeptidase (murein4p4p) (periplasm) (MLDCP1Bpp), EC 3.4.17.13
   H2O + Two linked disacharide tetrapeptide murein units (uncrosslinked, middle of chain) -> D-Alanine + Two linked disacharide tetrapeptide and tripeptide murein units (uncrosslinked, middle of chain)  (periplasm)

11. Murein polymerizing transglycosylase 2 (three linked units) (MPTG2)
   Undecaprenyl-diphospho-N-acetylmuramoyl-(N-acetylglucosamine)-L-ala-D-glu-meso-2,6-diaminopimeloyl-D-ala-D-ala [cytosol] + Two linked disacharide pentapeptide murein units (uncrosslinked, middle of chain) [periplasm] -> H+ [cytosol] + Undecaprenyl diphosphate [cytosol] + Three linked disacharide pentapeptide murein units (uncrosslinked, middle of chain) [periplasm]
   Genes: WP_010662395.1

12. Murein crosslinking transpeptidase 1A:(A2pm->D-ala) (periplasm) (MCTP2App)
   Three linked disacharide pentapeptide murein units (uncrosslinked, middle of chain) -> 2 D-Alanine + Three disacharide linked murein units (pentapeptide crosslinked tetrapeptide (A2pm->D-ala) tetrapeptide corsslinked tetrapeptide (A2pm->D-ala)) (middle of chain)  (periplasm)
   Genes: WP_010663403.1

13. Murein D,D-carboxypeptidase (murein5px4px4p) (periplasm) (MDDCP2pp), EC 3.4.16.4
   H2O + Three disacharide linked murein units (pentapeptide crosslinked tetrapeptide (A2pm->D-ala) tetrapeptide corsslinked tetrapeptide (A2pm->D-ala)) (middle of chain) -> D-Alanine + Three disacharide linked murein units (tetrapeptide crosslinked tetrapeptide (A2pm->D-ala) & tetrapeptide corsslinked tetrapeptide (A2pm->D-ala)) (middle of chain)  (periplasm)
   Genes: WP_010663610.1